Pectin degradation in Skermanella aerolata

Class: Glycan metabolism. Proteins placed by automatic annotation (unreviewed entries).

Sub-pathway: 2-dehydro-3-deoxy-D-gluconate from pectin
Step 4 of 5: 5-dehydro-4-deoxy-D-glucuronate isomerase (EC 5.3.1.17). Genes: kduI2 (SAE02_19260, A0A512DMV3)
  5-dehydro-4-deoxy-D-glucuronate = 3-deoxy-D-glycero-2,5-hexodiulosonate [RHEA:23896]
